Gluconeogenesis in Legionella bozemanae

Class: Carbohydrate biosynthesis. Proteins placed by automatic annotation (unreviewed entries).

Member: pyruvate, water dikinase (EC 2.7.9.2). Genes: ppsA (Lboz_2032, A0A0W0RQP6)
  pyruvate + ATP + H2O = phosphoenolpyruvate + AMP + phosphate + 2 H(+) [RHEA:11364]
Member: glucose-6-phosphate isomerase (EC 5.3.1.9). Genes: pgi (Lboz_2831, A0A0W0RJJ4)
  alpha-D-glucose 6-phosphate = beta-D-fructose 6-phosphate [RHEA:11816]
Member: triose-phosphate isomerase (EC 5.3.1.1). Genes: tpi (Lboz_1295, A0A0W0RU29)
  D-glyceraldehyde 3-phosphate = dihydroxyacetone phosphate [RHEA:18585]
